# Nucleotide excision repair - Billgrantia diversa
KEGG pathway hamc03420
Organism: Billgrantia diversa (Prokaryotes > Bacteria > other Gammaproteobacteria > Billgrantia)
Derived from the reference map by orthology, which does not show that the pathway is active here.
Class: Genetic Information Processing > Replication and repair

Nucleotide excision repair (NER) is a mechanism to recognize and repair bulky DNA damage caused by compounds, environmental carcinogens, and exposure to UV-light. In humans hereditary defects in the NER pathway are linked to at least three diseases: xeroderma pigmentosum (XP), Cockayne syndrome (CS), and trichothiodystrophy (TTD). The repair of damaged DNA involves at least 30 polypeptides within two different sub-pathways of NER known as transcription-coupled repair (TCR-NER) and global genome repair (GGR-NER). TCR refers to the expedited repair of lesions located in the actively transcribed strand of genes by RNA polymerase II (RNAP II). In GGR-NER the first step of damage recognition involves XPC-hHR23B complex together with XPE complex (in prokaryotes, uvrAB complex). The following steps of GGR-NER and TCR-NER are similar.

## Genes
- mfd (HNO52_12900): (GenBank) transcription-repair coupling factor [K03723; EC 5.6.2.4]
- uvrA (HNO52_18245): (GenBank) excinuclease ABC subunit UvrA [K03701]
- uvrB (HNO52_10610): (GenBank) excinuclease ABC subunit UvrB [K03702]
- uvrC (HNO52_12485): (GenBank) excinuclease ABC subunit UvrC [K03703]
- HNO52_07865: ATP-dependent helicase [K03657; EC 5.6.2.4]
- uvrD (HNO52_20660): (GenBank) DNA helicase II [K03657; EC 5.6.2.4]
- polA (HNO52_19290): (GenBank) DNA polymerase I [K02335; EC 2.7.7.7]
- ligA (HNO52_03020): (GenBank) NAD-dependent DNA ligase LigA [K01972; EC 6.5.1.2]
- HNO52_18580: ATP-dependent DNA helicase [K10844; EC 5.6.2.3]
